Pathway: Pyrimidine metabolism - Hyphomicrobium nitrativorans
KEGG pathway hni00240
Organism: Hyphomicrobium nitrativorans (Prokaryotes > Bacteria > Alphaproteobacteria > Hyphomicrobium)
Projected from a reference pathway through KEGG orthologs, so not all of it need apply to this organism.
Class: Metabolism > Nucleotide metabolism

[Pyrimidine deoxyribonucleotide biosynthesis, UDP => dTTP (module M00938, complete in this genome)]
(1) UDP => dUDP. dUDP + Thioredoxin disulfide + H2O <=> Thioredoxin + UDP (R02018, EC 1.17.4.1). Catalysed by ribonucleoside-diphosphate reductase alpha chain: W911_02870, W911_09280, W911_09425; ribonucleoside-diphosphate reductase beta chain: W911_09420.
(2) dUDP <=> dUTP. ATP + dUDP <=> ADP + dUTP (R02331, EC 2.7.4.6). Catalysed by nucleoside-diphosphate kinase: W911_06545.
(3) dUTP => dUMP. dUTP + H2O <=> dUMP + Diphosphate (R02100, EC 3.6.1.23). Catalysed by dUTP diphosphatase: W911_03195.
(4) dUMP => dTMP. dUMP + 5,10-Methylenetetrahydrofolate <=> Dihydrofolate + dTMP (R02101, EC 2.1.1.45). Catalysed by thymidylate synthase: W911_15715.
(5) dTMP => dTDP. ATP + dTMP <=> ADP + dTDP (R02094, EC 2.7.4.9). Catalysed by dTMP kinase: W911_11400.
(6) dTDP <=> dTTP. ATP + dTDP <=> ADP + dTTP (R02093, EC 2.7.4.6). Catalysed by nucleoside-diphosphate kinase: W911_06545.

[Pyrimidine ribonucleotide biosynthesis, UMP => UDP/UTP,CDP/CTP (module M00052, complete in this genome)]
(1) UMP <=> UDP. ATP + UMP <=> ADP + UDP (R00158, EC 2.7.4.22). Catalysed by uridylate kinase: pyrH (W911_13655).
(2) UDP <=> UTP. ATP + UDP <=> ADP + UTP (R00156, EC 2.7.4.6). Catalysed by nucleoside-diphosphate kinase: W911_06545.
(3) UTP => CTP. ATP + UTP + Ammonia <=> ADP + Orthophosphate + CTP (R00571, EC 6.3.4.2). Catalysed by CTP synthase: pyrG (W911_08295). Alternatively: ATP + UTP + L-Glutamine + H2O <=> ADP + Orthophosphate + CTP + L-Glutamate (R00573, EC 6.3.4.2). Catalysed by CTP synthase: pyrG.
(4) CTP <=> CDP. ATP + CDP <=> ADP + CTP (R00570, EC 2.7.4.6). Catalysed by nucleoside-diphosphate kinase: W911_06545.

[Deoxyribonucleotide biosynthesis, ADP/GDP/CDP/UDP => dATP/dGTP/dCTP/dUTP (module M00053, complete in this genome)]
(1) ADP => dADP. dADP + Thioredoxin disulfide + H2O <=> Thioredoxin + ADP (R02017, EC 1.17.4.1). Catalysed by ribonucleoside-diphosphate reductase alpha chain: W911_02870, W911_09280, W911_09425; ribonucleoside-diphosphate reductase beta chain: W911_09420.
(2) dADP => dATP. ATP + dADP <=> ADP + dATP (R01137, EC 2.7.4.6). Catalysed by nucleoside-diphosphate kinase: W911_06545.
(3) New starting compound: GDP => dGDP. dGDP + Thioredoxin disulfide + H2O <=> GDP + Thioredoxin (R02019, EC 1.17.4.1). Catalysed by ribonucleoside-diphosphate reductase alpha chain: W911_02870, W911_09280, W911_09425; ribonucleoside-diphosphate reductase beta chain: W911_09420.
(4) dGDP => dGTP. ATP + dGDP <=> ADP + dGTP (R01857, EC 2.7.4.6). Catalysed by nucleoside-diphosphate kinase: W911_06545.
(5) New starting compound: CDP => dCDP. dCDP + Thioredoxin disulfide + H2O <=> Thioredoxin + CDP (R02024, EC 1.17.4.1). Catalysed by ribonucleoside-diphosphate reductase alpha chain: W911_02870, W911_09280, W911_09425; ribonucleoside-diphosphate reductase beta chain: W911_09420.
(6) dCDP <=> dCTP. ATP + dCDP <=> ADP + dCTP (R02326, EC 2.7.4.6). Catalysed by nucleoside-diphosphate kinase: W911_06545.
(7) New starting compound: UDP => dUDP. Reaction R02018 (W911_02870, W911_09280, W911_09425, W911_09420), as in step 1 of module M00938.
(8) dUDP <=> dUTP. Reaction R02331 (W911_06545), as in step 2 of module M00938.

[De novo pyrimidine biosynthesis, glutamine (+ PRPP) => UMP (module M00051, partly present)]
(1) L-Glutamine => Carbamoyl phosphate. 2 ATP + L-Glutamine + HCO3- + H2O <=> 2 ADP + Orthophosphate + L-Glutamate + Carbamoyl phosphate (R00575, EC 6.3.5.5). Catalysed by carbamoyl-phosphate synthase large subunit: W911_10590; carbamoyl-phosphate synthase small subunit: W911_10575.
(2) Carbamoyl phosphate => N-Carbamoyl-L-aspartate. Reaction R01397. No gene is listed for this step.
(3) N-Carbamoyl-L-aspartate <=> (S)-Dihydroorotate. Reaction R01993. No gene is listed for this step.
(4) (S)-Dihydroorotate <=> Orotate. (S)-Dihydroorotate + Quinone <=> Orotate + Hydroquinone (R01868, EC 1.3.5.2). Catalysed by dihydroorotate dehydrogenase: W911_00150, W911_07370.
(5) Orotate + 5-Phospho-alpha-D-ribose 1-diphosphate <=> Orotidine 5'-phosphate. Orotidine 5'-phosphate + Diphosphate <=> Orotate + 5-Phospho-alpha-D-ribose 1-diphosphate (R01870, EC 2.4.2.10). Catalysed by orotate phosphoribosyltransferase: W911_00810.
(6) Orotidine 5'-phosphate => UMP. Orotidine 5'-phosphate <=> UMP + CO2 (R00965, EC 4.1.1.23). Catalysed by orotidine-5'-phosphate decarboxylase: W911_03895.

[Further reactions]
- 3-Oxopropanoate => 3-Hydroxypropanoate. 3-Hydroxypropanoate + NADP+ <=> 3-Oxopropanoate + NADPH + H+ (R09289, EC 1.1.1.-). Catalysed by 3-hydroxypropanoate dehydrogenase: W911_07550.
- UMP => Uridine. UMP + H2O <=> Uridine + Orthophosphate (R00963, EC 3.1.3.5). Catalysed by 5'/3'-nucleotidase: W911_09600.
- dUMP => dUDP. ATP + dUMP <=> ADP + dUDP (R02098, EC 2.7.4.9). Catalysed by dTMP kinase: W911_11400.
- dUMP => Deoxyuridine. dUMP + H2O <=> Deoxyuridine + Orthophosphate (R02102, EC 3.1.3.5, 3.1.3.89). Catalysed by 5'/3'-nucleotidase: W911_09600; 5'-nucleotidase: W911_06665.
- dTMP => Thymidine. dTMP + H2O <=> Thymidine + Orthophosphate (R01569, EC 3.1.3.5, 3.1.3.89). Catalysed by 5'/3'-nucleotidase: W911_09600; 5'-nucleotidase: W911_06665.
- dTTP => dTMP. dTTP + H2O <=> dTMP + Diphosphate (R11323, EC 3.6.1.9, 3.6.1.-). Catalysed by nucleoside triphosphate diphosphatase: W911_11040; nucleoside triphosphate pyrophosphatase: W911_00300, W911_01865.
- UTP => UMP. UTP + H2O <=> UMP + Diphosphate (R00662, EC 3.6.1.9, 3.6.1.-). Catalysed by nucleoside triphosphate diphosphatase: W911_11040; nucleoside triphosphate pyrophosphatase: W911_00300, W911_01865.
- CTP => CMP. CTP + H2O <=> CMP + Diphosphate (R00515, EC 3.6.1.9, 3.6.1.-). Catalysed by nucleoside triphosphate diphosphatase: W911_11040; nucleoside triphosphate pyrophosphatase: W911_00300, W911_01865.
- CMP => Cytidine. CMP + H2O <=> Cytidine + Orthophosphate (R00511, EC 3.1.3.5). Catalysed by 5'/3'-nucleotidase: W911_09600.
- CMP <=> CDP. ATP + CMP <=> ADP + CDP (R00512, EC 2.7.4.25). Catalysed by CMP/dCMP kinase: W911_17245.
- dCMP => Deoxycytidine. dCMP + H2O <=> Deoxycytidine + Orthophosphate (R01664, EC 3.1.3.5, 3.1.3.89). Catalysed by 5'/3'-nucleotidase: W911_09600; 5'-nucleotidase: W911_06665.
- dCMP <=> dCDP. ATP + dCMP <=> ADP + dCDP (R01665, EC 2.7.4.25). Catalysed by CMP/dCMP kinase: W911_17245.
- 2'-Deoxy-5-hydroxymethylcytidine-5'-diphosphate => 2'-Deoxy-5-hydroxymethylcytidine-5'-triphosphate. 2'-Deoxy-5-hydroxymethylcytidine-5'-diphosphate + ATP <=> 2'-Deoxy-5-hydroxymethylcytidine-5'-triphosphate + ADP (R00139, EC 2.7.4.6). Catalysed by nucleoside-diphosphate kinase: W911_06545.
- dCTP => dUTP. dCTP + H2O <=> dUTP + Ammonia (R02325, EC 3.5.4.13). Catalysed by dCTP deaminase: W911_02155.
- 2',3'-Cyclic UMP => 3'-UMP. 2',3'-Cyclic UMP + H2O <=> 3'-UMP (R03538, EC 3.1.4.16). Catalysed by 2',3'-cyclic-nucleotide 2'-phosphodiesterase: W911_08370.
- 3'-UMP => Uridine. 3'-UMP + H2O <=> Uridine + Orthophosphate (R01877, EC 3.1.3.6). Catalysed by 5'/3'-nucleotidase: W911_09600.
- 2',3'-Cyclic CMP => 3'-CMP. 2',3'-Cyclic CMP + H2O <=> 3'-CMP (R03929, EC 3.1.4.16). Catalysed by 2',3'-cyclic-nucleotide 2'-phosphodiesterase: W911_08370.
- 3'-CMP => Cytidine. 3'-CMP + H2O <=> Cytidine + Orthophosphate (R02370, EC 3.1.3.6). Catalysed by 5'/3'-nucleotidase: W911_09600.

[Other genes on the map]
- W911_06650: hydrolase

[Modules complete in this genome]
- Pyrimidine ribonucleotide biosynthesis, UMP => UDP/UTP,CDP/CTP (M00052)
- Deoxyribonucleotide biosynthesis, ADP/GDP/CDP/UDP => dATP/dGTP/dCTP/dUTP (M00053)
- Pyrimidine deoxyribonucleotide biosynthesis, UDP => dTTP (M00938)
